Organism: Dioscorea dumetorum
Source: MapMan bin assignment (PLAZA 5.0)

Genes assigned to this bin (3):
- DDU524G0014
- DDU058G0024
- DDU056G0006

MapMan bin: Protein biosynthesis > organelle machinery > mitochondrial ribosome > large ribosomal subunit proteome > component mtRPL13
Identifier: 17.7.1.1.12
Parent bin: Protein biosynthesis > organelle machinery > mitochondrial ribosome > large ribosomal subunit proteome
